# Vancomycin resistance - Acinetobacter thermotolerans
KEGG pathway atv01502
Organism: Acinetobacter thermotolerans (Prokaryotes > Bacteria > other Gammaproteobacteria > Acinetobacter)
Genes are placed on KEGG's reference pathway by orthology. The organism may not use every step.
Only part of this genome's gene assignments is listed here.
Class: Human Diseases > Drug resistance: antimicrobial

Genes:
mraY (ABEF79_14200): phospho-N-acetylmuramoyl-pentapeptide-transferase [K01000; EC 2.7.8.13]
alr (ABEF79_06665): alanine racemase [K01775; EC 5.1.1.1]
murF (ABEF79_14205): UDP-N-acetylmuramoyl-tripeptide--D-alanyl-D-alanine ligase [K01929; EC 6.3.2.10]
murG (ABEF79_00615): UDP-N-acetylglucosamine--N-acetylmuramyl-(pentapeptide) pyrophosphoryl-undecaprenol N-acetylglucosamine transferase [K02563; EC 2.4.1.227]
